Pantothenate and CoA biosynthesis - Anaerocolumna cellulosilytica
KEGG pathway acel00770
Organism: Anaerocolumna cellulosilytica (Prokaryotes > Bacteria > Clostridia > Anaerocolumna)
Projected from a reference pathway through KEGG orthologs, so not all of it need apply to this organism.
Class: Metabolism > Metabolism of cofactors and vitamins

Pyrimidine degradation, uracil => beta-alanine, thymine => 3-aminoisobutanoate (module M00046, partly present):
1. Uracil <=> 5,6-Dihydrouracil. 5,6-Dihydrouracil + NAD+ <=> Uracil + NADH + H+ (R00977, EC 1.3.1.1). Catalysed by dihydropyrimidine dehydrogenase (NAD+) subunit PreA: acsn021_20420.
2. 5,6-Dihydrouracil => 3-Ureidopropionate. 5,6-Dihydrouracil + H2O <=> 3-Ureidopropionate (R02269, EC 3.5.2.2). Catalysed by dihydropyrimidinase: hydA (acsn021_20410).
3. 3-Ureidopropionate => beta-Alanine. 3-Ureidopropionate + H2O <=> beta-Alanine + CO2 + Ammonia (R00905, EC 3.5.1.6). Catalysed by beta-ureidopropionase / N-carbamoyl-L-amino-acid hydrolase: acsn021_20470.
4. New starting compound: Thymine => (R)-5,6-Dihydrothymine. (R)-5,6-Dihydrothymine + NAD+ <=> Thymine + NADH + H+ (R11026, EC 1.3.1.1). Catalysed by dihydropyrimidine dehydrogenase (NAD+) subunit PreA: acsn021_20420.
5. (R)-5,6-Dihydrothymine => (R)-3-Ureidoisobutyrate. (R)-5,6-Dihydrothymine + H2O <=> (R)-3-Ureidoisobutyrate (R03055, EC 3.5.2.2). Catalysed by dihydropyrimidinase: hydA.
6. (R)-3-Ureidoisobutyrate => (R)-3-Amino-2-methylpropanoate. (R)-3-Ureidoisobutyrate + H2O <=> (R)-3-Amino-2-methylpropanoate + CO2 + Ammonia (R04666, EC 3.5.1.6). Catalysed by beta-ureidopropionase / N-carbamoyl-L-amino-acid hydrolase: acsn021_20470.

Pantothenate biosynthesis, valine/L-aspartate => pantothenate (module M00119, partly present):
1. L-Valine <=> 3-Methyl-2-oxobutanoic acid. L-Valine + 2-Oxoglutarate <=> 3-Methyl-2-oxobutanoic acid + L-Glutamate (R01214, EC 2.6.1.42). Catalysed by branched-chain amino acid aminotransferase: ilvK (acsn021_34600).
2. 3-Methyl-2-oxobutanoic acid => 2-Dehydropantoate. Reaction R01226. No gene is listed for this step.
3. 2-Dehydropantoate <=> (R)-Pantoate. (R)-Pantoate + NADP+ <=> 2-Dehydropantoate + NADPH + H+ (R02472, EC 1.1.1.169). Catalysed by 2-dehydropantoate 2-reductase: acsn021_15820.
4. New starting compound: L-Aspartate => beta-Alanine. L-Aspartate <=> beta-Alanine + CO2 (R00489, EC 4.1.1.11). Catalysed by aspartate 1-decarboxylase: panD_2 (acsn021_17430), panD_1 (acsn021_05940).
5. (R)-Pantoate + beta-Alanine => Pantothenate. Reaction R02473. No gene is listed for this step.

Coenzyme A biosynthesis, pantothenate => CoA (module M00120, partly present):
1. Pantothenate => D-4'-Phosphopantothenate. ATP + Pantothenate <=> ADP + D-4'-Phosphopantothenate (R03018, EC 2.7.1.33). Catalysed by type III pantothenate kinase: coaX (acsn021_40290).
2. D-4'-Phosphopantothenate => (R)-4'-Phosphopantothenoyl-L-cysteine. Reaction R04230 or R04231. No gene is listed for this step.
3. (R)-4'-Phosphopantothenoyl-L-cysteine => Pantetheine 4'-phosphate. Reaction R03269. No gene is listed for this step.
4. Pantetheine 4'-phosphate <=> Dephospho-CoA. ATP + Pantetheine 4'-phosphate <=> Diphosphate + Dephospho-CoA (R03035, EC 2.7.7.3). Catalysed by pantetheine-phosphate adenylyltransferase: coaD (acsn021_30350).
5. Dephospho-CoA => CoA. ATP + Dephospho-CoA <=> ADP + CoA (R00130, EC 2.7.1.24). Catalysed by dephospho-CoA kinase: coaE (acsn021_27790).

Further reactions:
- 3-Aminopropanal => beta-Alanine. 3-Aminopropanal + NAD+ + H2O <=> beta-Alanine + NADH + H+ (R00904, EC 1.2.1.3). Catalysed by aldehyde dehydrogenase (NAD+): acsn021_37840.
- Pantetheine 4'-phosphate <=> Dephospho-CoA. Dephospho-CoA + H2O <=> Pantetheine 4'-phosphate + AMP (R03036, EC 3.6.1.9). Catalysed by nucleoside triphosphate diphosphatase: acsn021_02070.
- CoA + Apo-[acyl-carrier protein] => Acyl-carrier protein + Adenosine 3',5'-bisphosphate. CoA + Apo-[acyl-carrier protein] <=> Adenosine 3',5'-bisphosphate + Acyl-carrier protein (R01625, EC 2.7.8.-). Catalysed by 4'-phosphopantetheinyl transferase: sfp (acsn021_20360), acsn021_07740.
- Pyruvate => (S)-2-Acetolactate. (S)-2-Acetolactate + CO2 <=> 2 Pyruvate (R00226, EC 2.2.1.6). Catalysed by acetolactate synthase I/II/III large subunit: ilvB (acsn021_21440), acsn021_23140, acsn021_37820; acetolactate synthase I/III small subunit: acsn021_23150, acsn021_33010.
- (S)-2-Acetolactate => (R)-2,3-Dihydroxy-3-methylbutanoate. (R)-2,3-Dihydroxy-3-methylbutanoate + NADP+ <=> (S)-2-Acetolactate + NADPH + H+ (R04439, EC 1.1.1.86). Catalysed by ketol-acid reductoisomerase: ilvC (acsn021_33000).
- (R)-2,3-Dihydroxy-3-methylbutanoate => 3-Methyl-2-oxobutanoic acid. (R)-2,3-Dihydroxy-3-methylbutanoate <=> 3-Methyl-2-oxobutanoic acid + H2O (R04441, EC 4.2.1.9). Catalysed by dihydroxy-acid dehydratase: ilvD (acsn021_21430), acsn021_32010.
- Pantetheine => Pantetheine 4'-phosphate. ATP + Pantetheine <=> ADP + Pantetheine 4'-phosphate (R02971, EC 2.7.1.33). Catalysed by type III pantothenate kinase: coaX.
- N-((R)-Pantothenoyl)-L-cysteine => (R)-4'-Phosphopantothenoyl-L-cysteine. ATP + N-((R)-Pantothenoyl)-L-cysteine <=> ADP + (R)-4'-Phosphopantothenoyl-L-cysteine (R04391, EC 2.7.1.33). Catalysed by type III pantothenate kinase: coaX.

Modules complete in this genome:
- Valine/isoleucine biosynthesis, pyruvate => valine / 2-oxobutanoate => isoleucine (M00019)
